Carbohydrate-active enzymes of one genome, by CAZy family (locus or protein name [GenBank protein]).
Glycoside Hydrolases (GH) in 11 proteins; GlycosylTransferases (GT) in 36 proteins; Carbohydrate Esterases (CE) in 5 proteins; Carbohydrate-Binding Modules (CBM) in 2 proteins

GH3
  AW169_12110 [AMJ45507.1]
GH13
  AW169_03295 [AMJ44044.1]
  AW169_07970 [AMJ44828.1]
GH32
  AW169_08425 [AMJ45866.1]
GH76
  AW169_11860 [AMJ45464.1]
GH77
  AW169_04030 [AMJ44166.1]
GHnc
  AW169_09760 [AMJ45116.1]
  AW169_09130 [AMJ45015.1]
  AW169_09605 [AMJ45093.1]
GT2
  AW169_08775 [AMJ44960.1]
  AW169_10245 [AMJ45197.1]
  AW169_00980 [AMJ43643.1]
  AW169_04225 [AMJ44201.1]
  AW169_10710 [AMJ45278.1]
  AW169_12300 [AMJ45538.1]
  AW169_06570 [AMJ44597.1]
GT2+GT4
  AW169_04245 [AMJ44204.1]
GT4
  AW169_02095 [AMJ43832.1]
  AW169_06150 [AMJ44528.1]
  AW169_09290 [AMJ45044.1]
  AW169_04215 [AMJ44199.1]
  AW169_04840 [AMJ44307.1]
  AW169_08420 [AMJ44908.1]
  AW169_02375 [AMJ43882.1]
  AW169_12140 [AMJ45512.1]
GT9
  AW169_10625 [AMJ45264.1]
  AW169_10635 [AMJ45265.1]
  AW169_10660 [AMJ45269.1]
GT20
  AW169_11420 [AMJ45386.1]
GT28
  AW169_04950 [AMJ44327.1]
GT35
  AW169_05225 [AMJ44371.1]
GT39
  AW169_09380 [AMJ45059.1]
GT51
  AW169_01670 [AMJ43754.1]
  AW169_12640 [AMJ45595.1]
GT53
  AW169_00915 [AMJ43631.1]
GT81
  AW169_08440 [AMJ44911.1]
GT85
  AW169_00920 [AMJ45716.1]
GT87
  AW169_07800 [AMJ45849.1]
  AW169_11740 [AMJ45441.1]
GT89
  AW169_12285 [AMJ45953.1]
GT119
  AW169_04945 [AMJ44326.1]
  AW169_00645 [AMJ43589.1]
GTnc
  AW169_10675 [AMJ45272.1]
  AW169_10640 [AMJ45266.1]
CE1
  AW169_12280 [AMJ45535.1]
  AW169_12275 [AMJ45952.1]
CE9
  AW169_10580 [AMJ45256.1]
CE14
  AW169_09010 [AMJ45886.1]
  AW169_08495 [AMJ44920.1]
CBM48+GH13
  AW169_07975 [AMJ44829.1]
  AW169_05135 [AMJ44356.1]

This is Corynebacterium stationis ATCC 6872.